# Psychrobacter noctis 28M-43

Carbohydrate-active enzymes of this genome, by CAZy family (locus or protein name [GenBank protein]).
Taxonomy ID: 2772254
Lineage: cellular organisms; Bacteria; Pseudomonadati; Pseudomonadota; Gammaproteobacteria; Moraxellales; Moraxellaceae; Psychrobacter
Glycoside Hydrolases (GH) in 10 proteins; GlycosylTransferases (GT) in 27 proteins; Carbohydrate Esterases (CE) in 2 proteins; Carbohydrate-Binding Modules (CBM) in 5 proteins

GH3 (1): IEE84_01670 (NagZ) [QOD13046.1]
GH23 (4): IEE84_10790 [QOD12353.1]; IEE84_05320 [QOD13693.1]; IEE84_04435 [QOD13533.1]; IEE84_02125 [QOD13122.1]
GH23+CBM50+CBM50+CBM50+CBM50+CBM50+CBM50+CBM50 (1): IEE84_05315 [QOD13692.1]
GH103 (2): IEE84_11875 [QOD12552.1]; IEE84_03610 [QOD13377.1]
GH108 (1): IEE84_04480 [QOD13542.1]
GHnc (1): IEE84_07425 [QOD11752.1]
GT2 (7): IEE84_08865 [QOD12013.1]; IEE84_07985 [QOD11856.1]; IEE84_03490 [QOD13354.1]; IEE84_03460 [QOD13349.1]; IEE84_04505 [QOD13546.1]; IEE84_06275 [QOD13867.1]; IEE84_03475 [QOD13352.1]
GT4 (8): IEE84_07995 [QOD11858.1]; IEE84_08015 [QOD11862.1]; IEE84_08425 [QOD11933.1]; IEE84_06270 [QOD13866.1]; IEE84_03495 [QOD13355.1]; IEE84_03480 [QOD13983.1]; IEE84_05765 [QOD14005.1]; IEE84_05730 [QOD13771.1]
GT19 (1): IEE84_07520 (LpxB) [QOD11770.1]
GT20 (1): IEE84_04525 [QOD13549.1]
GT28 (1): IEE84_10720 (MurG) [QOD12341.1]
GT30 (1): IEE84_03680 [QOD13389.1]
GT51 (3): IEE84_09995 (MtgA) [QOD12209.1]; IEE84_04135 (MrcB) [QOD13988.1]; IEE84_11485 [QOD12481.1]
GT73 (1): IEE84_05770 [QOD13778.1]
GT119 (2): IEE84_12405 [QOD12647.1]; IEE84_07420 (RodA) [QOD11751.1]
GT122 (1): IEE84_03485 [QOD13353.1]
GTnc (1): IEE84_08005 [QOD11860.1]
CE4 (1): IEE84_05485 (PuuE) [QOD13726.1]
CE11 (1): IEE84_10690 [QOD12336.1]
CBM50 (4): IEE84_02920 (LysM) [QOD13263.1]; IEE84_02540 [QOD13194.1]; IEE84_12985 [QOD12737.1]; IEE84_03605 [QOD13376.1]